IMP biosynthesis via salvage pathway in Streptomyces tsukubensis NRRL18488

Class: Purine metabolism. Proteins placed by automatic annotation (unreviewed entries).

Sub-pathway: IMP from hypoxanthine
Step 1 of 1: hypoxanthine phosphoribosyltransferase (EC 2.4.2.8). Genes: hpt (STSU_014930, I2N3M5)
  IMP + diphosphate = hypoxanthine + 5-phospho-alpha-D-ribose 1-diphosphate [RHEA:17973]
  GMP + diphosphate = guanine + 5-phospho-alpha-D-ribose 1-diphosphate [RHEA:25424]
